Pathway: Inositol phosphate metabolism - Secundilactobacillus paracollinoides
KEGG pathway lpd00562
Organism: Secundilactobacillus paracollinoides (Prokaryotes > Bacteria > Bacilli > Secundilactobacillus)
Projected from a reference pathway through KEGG orthologs, so not all of it need apply to this organism.
Class: Metabolism > Carbohydrate metabolism

Reactions
1D-myo-Inositol 3-phosphate => myo-Inositol. 1D-myo-Inositol 3-phosphate + H2O <=> myo-Inositol + Orthophosphate (R01187, EC 3.1.3.25). Catalysed by myo-inositol-1(or 4)-monophosphatase: AYR62_04645.
Inositol 1-phosphate => myo-Inositol. Inositol 1-phosphate + H2O <=> myo-Inositol + Orthophosphate (R01185, EC 3.1.3.25). Catalysed by myo-inositol-1(or 4)-monophosphatase: AYR62_04645.
Glycerone phosphate => D-Glyceraldehyde 3-phosphate. D-Glyceraldehyde 3-phosphate <=> Glycerone phosphate (R01015, EC 5.3.1.1). Catalysed by triosephosphate isomerase (TIM): AYR62_03450.
myo-Inositol 4-phosphate => myo-Inositol. myo-Inositol 4-phosphate + H2O <=> myo-Inositol + Orthophosphate (R01186, EC 3.1.3.25). Catalysed by myo-inositol-1(or 4)-monophosphatase: AYR62_04645.
